Galactose metabolism in Kluyvera georgiana ATCC 51603
Subsystem of AGORA2 Kluyvera georgiana ATCC 51603, a genome-scale metabolic model of Kluyvera georgiana ATCC 51603, version 2.01. It holds 8 reactions and 12 genes.
Reactions are grouped by the subsystem they have in other AGORA2 strains.

- D-Galactonate => 2-Dehydro-3-deoxy-D-galactonate + H2O in the cytoplasm. galactonate dehydratase (EC 4.2.1.6), encoded by M989_RS08390.
- Galactitol 1-phosphate + NAD+ <=> H+ + NADH + D-Tagatose 6-phosphate in the cytoplasm. Galactitol-1-phosphate dehydrogenase (EC 1.1.1.251), encoded by M989_RS03465.
- H2O + Lactose => D-Galactose + D-glucose in the cytoplasm. b-galactosidase (EC 3.2.1.23), encoded by M989_RS19355 or M989_RS16190 or M989_RS10120.
- ATP + D-Galactose => ADP + D-galactopyranose 1-phosphate + H+ in the cytoplasm. Galactokinase (EC 2.7.1.6), encoded by M989_RS20555.
- D-galactopyranose 1-phosphate + H+ + UTP <=> Diphosphate + UDP-D-galactose(2-) in the cytoplasm. Galactose-1-Phosphate Uridylyltransferase (EC 2.7.7.10, 2.7.7.64), encoded by M989_RS20560.
- UDPglucose <=> UDP-D-galactose(2-) in the cytoplasm. UDPglucose 4-Epimerase (EC 5.1.3.2), encoded by M989_RS08615 or M989_RS20565 or M989_RS08625.
- D-galactopyranose 1-phosphate + UDPglucose <=> D-Glucose 1-phosphate + UDP-D-galactose(2-) in the cytoplasm. UDPglucose-Hexose-1-Phosphate Uridylyltransferase (EC 2.7.7.12), no gene assigned.
- D-Glucose 1-phosphate + H+ + UTP <=> Diphosphate + UDPglucose in the cytoplasm. UTP-Glucose-1-Phosphate Uridylyltransferase (EC 2.7.7.9), encoded by M989_RS10420 or M989_RS08620.